EMBL GEMs Streptosporangium subroseum CGMCC 4 2132: Glycerophospholipid metabolism
Organism: Streptosporangium subroseum CGMCC 4 2132
91 reactions and 25 genes.
The model file names no subsystems; reactions are grouped by the subsystem or pathway that their identifiers have in BiGG, VMH, KEGG or MetaCyc, so a group may be only a fragment of its pathway.

- Dodecanoyl-ACP (n-C12:0ACP) + H+ + Phosphate -> Acyl carrier protein + Dodecanoly-phosphate (n-C12:0) in the cytosol. Acyl-(acyl carrier protein):phosphate acyltransferase (C12:0), encoded by WP_089213441.1.
- Dodecanoly-phosphate (n-C12:0) + Glycerol 3-phosphate -> 1-dodecanoyl-sn-glycerol 3-phosphate + H+ + Phosphate in the cytosol. Acyl-phosphate:glycerol-3-phosphate acyltransferase (C12:0), encoded by WP_089207429.1.
- 1-dodecanoyl-sn-glycerol 3-phosphate + Dodecanoyl-ACP (n-C12:0ACP) -> Acyl carrier protein + 1,2-didodecanoyl-sn-glycerol 3-phosphate in the cytosol. 1-tetradecanoyl-sn-glycerol 3-phosphate O-acyltransferase (n-C12:0) (EC 2.3.1.51), encoded by WP_089208964.1 or WP_089209009.1 or WP_089210823.1.
- CTP + H+ + 1,2-didodecanoyl-sn-glycerol 3-phosphate -> CDP-1,2-didodecanoylglycerol + Diphosphate in the cytosol. CDP-diacylglycerol synthetase (n-C12:0) (EC 2.7.7.41), encoded by WP_089207890.1.
- CDP-1,2-didodecanoylglycerol + H2O -> CMP + 2 H+ + 1,2-didodecanoyl-sn-glycerol 3-phosphate in the cytosol. CDP-Diacylglycerol pyrophostatase (n-C12:0) (EC 3.6.1.26), no gene assigned.
- Dodecanoly-phosphate (n-C12:0) + H2O -> Dodecanoate (n-C12:0) + 2 H+ + Phosphate in the cytosol. Acylphosphatase (C12:0), encoded by WP_089213396.1.
- 2-Acyl-sn-glycero-3-phosphoethanolamine (n-C12:0) + ATP + Dodecanoate (n-C12:0) -> AMP + Phosphatidylethanolamine (didodecanoyl, n-C12:0) + Diphosphate in the cytosol. 2-acyl-glycerophospho-ethanolamine acyltransferase (n-C12:0), encoded by WP_089211258.1.
- 2-Acyl-sn-glycero-3-phosphoglycerol (n-C12:0) + ATP + Dodecanoate (n-C12:0) -> AMP + Phosphatidylglycerol (didodecanoyl, n-C12:0) + Diphosphate in the cytosol. 2-acyl-glycerophospho-glycerol acyltransferase (n-C12:0), encoded by WP_089211258.1.
- H+ + Myristoyl-ACP (n-C14:0ACP) + Phosphate -> Acyl carrier protein + Tetradecanoyl-phosphate (n-C14:0) in the cytosol. Acyl-(acyl carrier protein):phosphate acyltransferase (C14:0), encoded by WP_089213441.1.
- Glycerol 3-phosphate + Tetradecanoyl-phosphate (n-C14:0) -> 1-tetradecanoyl-sn-glycerol 3-phosphate + H+ + Phosphate in the cytosol. Acyl-phosphate:glycerol-3-phosphate acyltransferase (C14:0), encoded by WP_089207429.1.
- 1-tetradecanoyl-sn-glycerol 3-phosphate + Myristoyl-ACP (n-C14:0ACP) -> Acyl carrier protein + 1,2-ditetradecanoyl-sn-glycerol 3-phosphate in the cytosol. 1-tetradecanoyl-sn-glycerol 3-phosphate O-acyltransferase (n-C14:0) (EC 2.3.1.51), encoded by WP_089208964.1 or WP_089209009.1.
- CTP + H+ + 1,2-ditetradecanoyl-sn-glycerol 3-phosphate -> CDP-1,2-ditetradecanoylglycerol + Diphosphate in the cytosol. CDP-diacylglycerol synthetase (n-C14:0) (EC 2.7.7.41), encoded by WP_089207890.1.
- CDP-1,2-ditetradecanoylglycerol + H2O -> CMP + 2 H+ + 1,2-ditetradecanoyl-sn-glycerol 3-phosphate in the cytosol. CDP-Diacylglycerol pyrophostatase (n-C14:0) (EC 3.6.1.26), no gene assigned.
- H2O + Tetradecanoyl-phosphate (n-C14:0) -> 2 H+ + Phosphate + Tetradecanoate (n-C14:0) in the cytosol. Acylphosphatase (C14:0), encoded by WP_089213396.1.
- 2-Acyl-sn-glycero-3-phosphoethanolamine (n-C14:0) + ATP + Tetradecanoate (n-C14:0) -> AMP + Phosphatidylethanolamine (ditetradecanoyl, n-C14:0) + Diphosphate in the cytosol. 2-acyl-glycerophospho-ethanolamine acyltransferase (n-C14:0), encoded by WP_089211258.1.
- 2-Acyl-sn-glycero-3-phosphoglycerol (n-C14:0) + ATP + Tetradecanoate (n-C14:0) -> AMP + Phosphatidylglycerol (ditetradecanoyl, n-C14:0) + Diphosphate in the cytosol. 2-acyl-glycerophospho-glycerol acyltransferase (n-C14:0), encoded by WP_089211258.1.
- H+ + Phosphate + Cis-tetradec-7-enoyl-[acyl-carrier protein] (n-C14:1) -> Acyl carrier protein + Tetradecanoyl-phosphate (n-C14:1) in the cytosol. Acyl-(acyl carrier protein):phosphate acyltransferase (C14:1), encoded by WP_089213441.1.
- Glycerol 3-phosphate + Tetradecanoyl-phosphate (n-C14:1) -> 1-tetradec-7-enoyl-sn-glycerol 3-phosphate + H+ + Phosphate in the cytosol. Acyl-phosphate:glycerol-3-phosphate acyltransferase (C14:1), encoded by WP_089207429.1.
- 1-tetradec-7-enoyl-sn-glycerol 3-phosphate + Cis-tetradec-7-enoyl-[acyl-carrier protein] (n-C14:1) -> Acyl carrier protein + 1,2-ditetradec-7-enoyl-sn-glycerol 3-phosphate in the cytosol. 1-tetradec-7-enoyl-sn-glycerol 3-phosphate O-acyltransferase (n-C14:1) (EC 2.3.1.51), encoded by WP_089209009.1.
- H2O + Tetradecanoyl-phosphate (n-C14:1) -> 2 H+ + Phosphate + Tetradecenoate (n-C14:1) in the cytosol. Acylphosphatase (C14:1), encoded by WP_089213396.1.
- 2-Acyl-sn-glycero-3-phosphoethanolamine (n-C14:1) + ATP + Tetradecenoate (n-C14:1) -> AMP + Phosphatidylethanolamine (ditetradec-7-enoyl, n-C14:1) + Diphosphate in the cytosol. 2-acyl-glycerophospho-ethanolamine acyltransferase (n-C14:1), encoded by WP_089211258.1.
- 2-Acyl-sn-glycero-3-phosphoglycerol (n-C14:1) + ATP + Tetradecenoate (n-C14:1) -> AMP + Phosphatidylglycerol (ditetradec-7-enoyl, n-C14:1) + Diphosphate in the cytosol. 2-acyl-glycerophospho-glycerol acyltransferase (n-C14:1), encoded by WP_089211258.1.
- H+ + Palmitoyl-ACP (n-C16:0ACP) + Phosphate -> Acyl carrier protein + Hexadecanoyl-phosphate (n-C16:0) in the cytosol. Acyl-(acyl carrier protein):phosphate acyltransferase (C16:0), encoded by WP_089213441.1.
- Glycerol 3-phosphate + Hexadecanoyl-phosphate (n-C16:0) -> 1-hexadecanoyl-sn-glycerol 3-phosphate + H+ + Phosphate in the cytosol. Acyl-phosphate:glycerol-3-phosphate acyltransferase (C16:0), encoded by WP_089207429.1.
- 1-hexadecanoyl-sn-glycerol 3-phosphate + Palmitoyl-ACP (n-C16:0ACP) -> Acyl carrier protein + 1,2-dihexadecanoyl-sn-glycerol 3-phosphate in the cytosol. 1-hexadecanoyl-sn-glycerol 3-phosphate O-acyltransferase (n-C16:0) (EC 2.3.1.51), encoded by WP_089205036.1 or WP_089208964.1 or WP_089209009.1 or WP_089210823.1.
- CTP + H+ + 1,2-dihexadecanoyl-sn-glycerol 3-phosphate -> CDP-1,2-dihexadecanoylglycerol + Diphosphate in the cytosol. CDP-diacylglycerol synthetase (n-C16:0) (EC 2.7.7.41), encoded by WP_089207890.1 or WP_089208062.1.
- CDP-1,2-dihexadecanoylglycerol + Myo-Inositol -> CMP + H+ + Phosphatidyl 1D myo inositol in the cytosol. CDPPT160, encoded by WP_089210746.1.
- CDP-1,2-dihexadecanoylglycerol + Glycerol 3-phosphate -> CMP + H+ + Phosphatidylglycerophosphate (dihexadecanoyl, n-C16:0) in the cytosol. Phosphatidylglycerol synthase (n-C16:0) (EC 2.7.8.5), encoded by WP_089209673.1 or WP_089210830.1.
- H2O + 1,2-dihexadecanoyl-sn-glycerol 3-phosphate -> 1,2-Diacyl-sn-glycerol (dihexadecanoyl, n-C16:0) + Phosphate in the cytosol. Phosphatidate phosphatase (n-C16:0) (EC 3.1.3.4), encoded by WP_089209570.1.
- 1,2-Diacyl-sn-glycerol (dihexadecanoyl, n-C16:0) + ATP -> ADP + H+ + 1,2-dihexadecanoyl-sn-glycerol 3-phosphate in the cytosol. Diacylglycerol kinase (n-C16:0) (EC 2.7.1.107), encoded by WP_089207979.1.
- H2O + Hexadecanoyl-phosphate (n-C16:0) -> 2 H+ + Hexadecanoate (n-C16:0) + Phosphate in the cytosol. Acylphosphatase (C16:0), encoded by WP_089213396.1.
- 2-Acyl-sn-glycero-3-phosphoethanolamine (n-C16:0) + ATP + Hexadecanoate (n-C16:0) -> AMP + Phosphatidylethanolamine (dihexadecanoyl, n-C16:0) + Diphosphate in the cytosol. 2-acyl-glycerophospho-ethanolamine acyltransferase (n-C16:0) (EC 2.3.1.40), encoded by WP_089211258.1.
- 2-Acyl-sn-glycero-3-phosphoglycerol (n-C16:0) + ATP + Hexadecanoate (n-C16:0) -> AMP + Phosphatidylglycerol (dihexadecanoyl, n-C16:0) + Diphosphate in the cytosol. 2-acyl-glycerophospho-glycerol acyltransferase (n-C16:0), encoded by WP_089211258.1.
- H+ + Cis-hexadec-9-enoyl-[acyl-carrier protein] (n-C16:1) + Phosphate -> Acyl carrier protein + Hexadecanoyl-phosphate (n-C16:1) in the cytosol. Acyl-(acyl carrier protein):phosphate acyltransferase (C16:1), encoded by WP_089213441.1.
- Glycerol 3-phosphate + Hexadecanoyl-phosphate (n-C16:1) -> 1-hexadec-9-enoyl-sn-glycerol 3-phosphate + H+ + Phosphate in the cytosol. Acyl-phosphate:glycerol-3-phosphate acyltransferase (C16:1), encoded by WP_089207429.1.
- 1-hexadec-9-enoyl-sn-glycerol 3-phosphate + Cis-hexadec-9-enoyl-[acyl-carrier protein] (n-C16:1) -> Acyl carrier protein + 1,2-dihexadec-9-enoyl-sn-glycerol 3-phosphate in the cytosol. 1-hexadec-7-enoyl-sn-glycerol 3-phosphate O-acyltransferase (n-C16:1) (EC 2.3.1.51), encoded by WP_089208964.1 or WP_089209009.1 or WP_089210823.1.
- CTP + H+ + 1,2-dihexadec-9-enoyl-sn-glycerol 3-phosphate -> CDP-1,2-dihexadec-9-enoylglycerol + Diphosphate in the cytosol. CDP-diacylglycerol synthetase (n-C16:1) (EC 2.7.7.41), encoded by WP_089207890.1.
- CDP-1,2-dihexadec-9-enoylglycerol + H2O -> CMP + 2 H+ + 1,2-dihexadec-9-enoyl-sn-glycerol 3-phosphate in the cytosol. CDP-Diacylglycerol pyrophostatase (n-C16:1) (EC 3.6.1.26), no gene assigned.
- H2O + Hexadecanoyl-phosphate (n-C16:1) -> 2 H+ + Hexadecenoate (n-C16:1) + Phosphate in the cytosol. Acylphosphatase (C16:1), encoded by WP_089213396.1.
- 2-Acyl-sn-glycero-3-phosphoethanolamine (n-C16:1) + ATP + Hexadecenoate (n-C16:1) -> AMP + Phosphatidylethanolamine (dihexadec-9enoyl, n-C16:1) + Diphosphate in the cytosol. 2-acyl-glycerophospho-ethanolamine acyltransferase (n-C16:1), encoded by WP_089211258.1.
- 2-Acyl-sn-glycero-3-phosphoglycerol (n-C16:1) + ATP + Hexadecenoate (n-C16:1) -> AMP + Phosphatidylglycerol (dihexadec-9-enoyl, n-C16:1) + Diphosphate in the cytosol. 2-acyl-glycerophospho-glycerol acyltransferase (n-C16:1), encoded by WP_089211258.1.
- H+ + Octadecanoyl-ACP (n-C18:0ACP) + Phosphate -> Acyl carrier protein + Octadecanoyl-phosphate (n-C18:0) in the cytosol. Acyl-(acyl carrier protein):phosphate acyltransferase (C18:0), encoded by WP_089213441.1.
- Glycerol 3-phosphate + Octadecanoyl-phosphate (n-C18:0) -> 1-octadecanoyl-sn-glycerol 3-phosphate + H+ + Phosphate in the cytosol. Acyl-phosphate:glycerol-3-phosphate acyltransferase (C18:0), encoded by WP_089207429.1.
- 1-octadecanoyl-sn-glycerol 3-phosphate + Octadecanoyl-ACP (n-C18:0ACP) -> Acyl carrier protein + 1,2-dioctadecanoyl-sn-glycerol 3-phosphate in the cytosol. 1-octadecanoyl-sn-glycerol 3-phosphate O-acyltransferase (n-C18:0) (EC 2.3.1.51), encoded by WP_089208964.1 or WP_089209009.1 or WP_089210823.1.
- CTP + H+ + 1,2-dioctadecanoyl-sn-glycerol 3-phosphate -> CDP-1,2-dioctadecanoylglycerol + Diphosphate in the cytosol. CDP-diacylglycerol synthetase (n-C18:0) (EC 2.7.7.41), encoded by WP_089207890.1.
- CDP-1,2-dioctadecanoylglycerol + L-Serine -> CMP + H+ + Phosphatidylserine (dioctadecanoyl, n-C18:0) in the cytosol. Phosphatidylserine syntase (n-C18:0) (EC 2.7.8.8), no gene assigned.
- H+ + Phosphatidylserine (dioctadecanoyl, n-C18:0) -> CO2 + Phosphatidylethanolamine (dioctadecanoyl, n-C18:0) in the cytosol. Phosphatidylserine decarboxylase (n-C18:0) (EC 4.1.1.65), no gene assigned.
- H2O + Octadecanoyl-phosphate (n-C18:0) -> 2 H+ + Octadecanoate (n-C18:0) + Phosphate in the cytosol. Acylphosphatase (C18:0), encoded by WP_089213396.1.
- 2-Acyl-sn-glycero-3-phosphoglycerol (n-C18:0) + ATP + Octadecanoate (n-C18:0) -> AMP + Phosphatidylglycerol (dioctadecanoyl, n-C18:0) + Diphosphate in the cytosol. 2-acyl-glycerophospho-glycerol acyltransferase (n-C18:0), encoded by WP_089211258.1.
- H+ + Cis-octadec-11-enoyl-[acyl-carrier protein] (n-C18:1) + Phosphate -> Acyl carrier protein + Octadecanoyl-phosphate (n-C18:1) in the cytosol. Acyl-(acyl carrier protein):phosphate acyltransferase (C18:1), encoded by WP_089213441.1.
- Glycerol 3-phosphate + Octadecanoyl-phosphate (n-C18:1) -> 1-octadec-11-enoyl-sn-glycerol 3-phosphate + H+ + Phosphate in the cytosol. Acyl-phosphate:glycerol-3-phosphate acyltransferase (C18:1), encoded by WP_089207429.1.
- 1-octadec-11-enoyl-sn-glycerol 3-phosphate + Cis-octadec-11-enoyl-[acyl-carrier protein] (n-C18:1) -> Acyl carrier protein + 1,2-dioctadec-11-enoyl-sn-glycerol 3-phosphate in the cytosol. 1-octadec-7-enoyl-sn-glycerol 3-phosphate O-acyltransferase (n-C18:1) (EC 2.3.1.51), encoded by WP_089208964.1 or WP_089209009.1 or WP_089210823.1.
- CTP + H+ + 1,2-dioctadec-11-enoyl-sn-glycerol 3-phosphate -> CDP-1,2-dioctadec-11-enoylglycerol + Diphosphate in the cytosol. CDP-diacylglycerol synthetase (n-C18:1) (EC 2.7.7.41), encoded by WP_089207890.1.
- CDP-1,2-dioctadec-11-enoylglycerol + H2O -> CMP + 2 H+ + 1,2-dioctadec-11-enoyl-sn-glycerol 3-phosphate in the cytosol. CDP-Diacylglycerol pyrophostatase (n-C18:1) (EC 3.6.1.26), no gene assigned.
- H2O + Octadecanoyl-phosphate (n-C18:1) -> 2 H+ + Octadecenoate (n-C18:1) + Phosphate in the cytosol. Acylphosphatase (C18:1), encoded by WP_089213396.1.
- 2-Acyl-sn-glycero-3-phosphoethanolamine (n-C18:1) + ATP + Octadecenoate (n-C18:1) -> AMP + Phosphatidylethanolamine (dioctadec-11-enoyl, n-C18:1) + Diphosphate in the cytosol. 2-acyl-glycerophospho-ethanolamine acyltransferase (n-C18:1), encoded by WP_089211258.1.
- 2-Acyl-sn-glycero-3-phosphoglycerol (n-C18:1) + ATP + Octadecenoate (n-C18:1) -> AMP + Phosphatidylglycerol (dioctadec-11-enoyl, n-C18:1) + Diphosphate in the cytosol. 2-acyl-glycerophospho-glycerol acyltransferase (n-C18:1), encoded by WP_089211258.1.
- Glycerophosphoglycerol + H2O -> Glycerol + Glycerol 3-phosphate + H+ in the cytosol. Glycerophosphodiester phosphodiesterase (Glycerophosphoglycerol) (EC 3.1.4.46), encoded by WP_089206891.1 or WP_089213642.1.
- Glycerol 3-phosphate + Nicotinamide adenine dinucleotide <-> Dihydroxyacetone phosphate + H+ + Nicotinamide adenine dinucleotide - reduced in the cytosol. Glycerol-3-phosphate dehydrogenase (NAD) (EC 1.1.1.94), encoded by WP_089206405.1 or WP_089209308.1 or WP_089211902.1 or WP_089213382.1.
- 2-tetradec-7-enoyl-sn-glycerol 3-phosphate + H2O -> Glycerol 3-phosphate + 2 H+ + Tetradecenoate (n-C14:1) in the cytosol. Lysophospholipase L2 (2-acylglycerophosphotidate, n-C14:1) (EC 3.1.1.5), no gene assigned.
- 2-hexadec-9-enoyl-sn-glycerol 3-phosphate + H2O -> Glycerol 3-phosphate + 2 H+ + Hexadecenoate (n-C16:1) in the cytosol. Lysophospholipase L2 (2-acylglycerophosphotidate, n-C16:1), no gene assigned.
- 2-Acyl-sn-glycero-3-phosphoethanolamine (n-C18:0) + H2O -> Sn-Glycero-3-phosphoethanolamine + H+ + Octadecanoate (n-C18:0) in the cytosol. Lysophospholipase L2 (2-acylglycerophosphoethanolamine, n-C18:0) (EC 3.1.1.5), encoded by WP_089210025.1.
- Sn-Glycero-3-phosphoethanolamine + H2O -> Ethanolamine + Glycerol 3-phosphate + H+ in the cytosol. Glycerophosphodiester phosphodiesterase (Glycerophosphoethanolamine) (EC 3.1.4.46), encoded by WP_089205583.1 or WP_089206891.1 or WP_089208810.1 or WP_089209976.1 or WP_089213642.1.
- H2O + 1,2-dihexadecanoyl-sn-glycerol 3-phosphate -> 1,2-Diacyl-sn-glycerol (dihexadecanoyl, n-C16:0) + Phosphate in the periplasm. Phosphatidate phosphatase (periplasmic, n-C16:0) (EC 3.1.3.4), no gene assigned.
- H2O + Phosphatidylglycerophosphate (dihexadecanoyl, n-C16:0) -> Phosphatidylglycerol (dihexadecanoyl, n-C16:0) + Phosphate in the periplasm. Phosphatidylglycerol phosphate phosphatase (periplasm, n-C16:0) (EC 3.1.3.27), no gene assigned.
- H2O + Phosphatidylglycerol (dihexadecanoyl, n-C16:0) -> 2-Acyl-sn-glycero-3-phosphoglycerol (n-C16:0) + H+ + Hexadecanoate (n-C16:0) in the periplasm. Phospholipase A1 (phosphatidylglycerol, n-C16:0) (periplasm), no gene assigned.
- H2O + Phosphatidylglycerol (dihexadecanoyl, n-C16:0) -> 1-Acyl-sn-glycero-3-phosphoglycerol (n-C16:0) + H+ + Hexadecanoate (n-C16:0) in the periplasm. Phospholipase A2 (phosphatidylglycerol, n-C16:0) (periplasm), no gene assigned.
- 1-Acyl-sn-glycero-3-phosphoglycerol (n-C16:0) + H2O -> Glycerophosphoglycerol + H+ + Hexadecanoate (n-C16:0) in the periplasm. Lysophospholipase L1 (2-acylglycerophosphoglycerol, n-C16:0) (periplasm), no gene assigned.
- H2O + 1,2-ditetradec-7-enoyl-sn-glycerol 3-phosphate -> 2-tetradec-7-enoyl-sn-glycerol 3-phosphate + Tetradecenoate (n-C14:1) in the periplasm. Phospholipase A1 (phosphatidate, n-C14:1) (periplasm) (EC 3.1.1.32), no gene assigned.
- H2O + 1,2-dihexadec-9-enoyl-sn-glycerol 3-phosphate -> 2-hexadec-9-enoyl-sn-glycerol 3-phosphate + Hexadecenoate (n-C16:1) in the periplasm. Phospholipase A1 (phosphatidate, n-C16:1) (periplasm), no gene assigned.
- H2O + Phosphatidylethanolamine (didodecanoyl, n-C12:0) -> 2-Acyl-sn-glycero-3-phosphoethanolamine (n-C12:0) + Dodecanoate (n-C12:0) + H+ in the periplasm. Phospholipase A1 (phosphatidylethanolamine, n-C12:0) (periplasm), no gene assigned.
- H2O + Phosphatidylethanolamine (ditetradecanoyl, n-C14:0) -> 2-Acyl-sn-glycero-3-phosphoethanolamine (n-C14:0) + H+ + Tetradecanoate (n-C14:0) in the periplasm. Phospholipase A1 (phosphatidylethanolamine, n-C14:0) (periplasm), no gene assigned.
- H2O + Phosphatidylethanolamine (ditetradec-7-enoyl, n-C14:1) -> 2-Acyl-sn-glycero-3-phosphoethanolamine (n-C14:1) + H+ + Tetradecenoate (n-C14:1) in the periplasm. Phospholipase A1 (phosphatidylethanolamine, n-C14:1) (periplasm), no gene assigned.
- H2O + Phosphatidylethanolamine (dihexadecanoyl, n-C16:0) -> 2-Acyl-sn-glycero-3-phosphoethanolamine (n-C16:0) + H+ + Hexadecanoate (n-C16:0) in the periplasm. Phospholipase A1 (phosphatidylethanolamine, n-C16:0) (periplasm) (EC 3.1.1.32), no gene assigned.
- H2O + Phosphatidylethanolamine (dihexadec-9enoyl, n-C16:1) -> 2-Acyl-sn-glycero-3-phosphoethanolamine (n-C16:1) + H+ + Hexadecenoate (n-C16:1) in the periplasm. Phospholipase A1 (phosphatidylethanolamine, n-C16:1) (periplasm), no gene assigned.
- H2O + Phosphatidylethanolamine (dioctadecanoyl, n-C18:0) -> 2-Acyl-sn-glycero-3-phosphoethanolamine (n-C18:0) + H+ + Octadecanoate (n-C18:0) in the periplasm. Phospholipase A1 (phosphatidylethanolamine, n-C18:0) (periplasm) (EC 3.1.1.32), no gene assigned.
- H2O + Phosphatidylethanolamine (dioctadec-11-enoyl, n-C18:1) -> 2-Acyl-sn-glycero-3-phosphoethanolamine (n-C18:1) + H+ + Octadecenoate (n-C18:1) in the periplasm. Phospholipase A1 (phosphatidylethanolamine, n-C18:1) (periplasm), no gene assigned.
- H2O + Phosphatidylglycerol (didodecanoyl, n-C12:0) -> 2-Acyl-sn-glycero-3-phosphoglycerol (n-C12:0) + Dodecanoate (n-C12:0) + H+ in the periplasm. Phospholipase A1 (phosphatidylglycerol, n-C12:0) (periplasm), no gene assigned.
- H2O + Phosphatidylglycerol (ditetradecanoyl, n-C14:0) -> 2-Acyl-sn-glycero-3-phosphoglycerol (n-C14:0) + H+ + Tetradecanoate (n-C14:0) in the periplasm. Phospholipase A1 (phosphatidylglycerol, n-C14:0) (periplasm), no gene assigned.
- H2O + Phosphatidylglycerol (ditetradec-7-enoyl, n-C14:1) -> 2-Acyl-sn-glycero-3-phosphoglycerol (n-C14:1) + H+ + Tetradecenoate (n-C14:1) in the periplasm. Phospholipase A1 (phosphatidylglycerol, n-C14:1) (periplasm), no gene assigned.
- H2O + Phosphatidylglycerol (dihexadec-9-enoyl, n-C16:1) -> 2-Acyl-sn-glycero-3-phosphoglycerol (n-C16:1) + H+ + Hexadecenoate (n-C16:1) in the periplasm. Phospholipase A1 (phosphatidylglycerol, n-C16:1) (periplasm), no gene assigned.
- H2O + Phosphatidylglycerol (dioctadecanoyl, n-C18:0) -> 2-Acyl-sn-glycero-3-phosphoglycerol (n-C18:0) + H+ + Octadecanoate (n-C18:0) in the periplasm. Phospholipase A1 (phosphatidylglycerol, n-C18:0) (periplasm), no gene assigned.
- H2O + Phosphatidylglycerol (dioctadec-11-enoyl, n-C18:1) -> 2-Acyl-sn-glycero-3-phosphoglycerol (n-C18:1) + H+ + Octadecenoate (n-C18:1) in the periplasm. Phospholipase A1 (phosphatidylglycerol, n-C18:1) (periplasm), no gene assigned.
- H2O + 1,2-didodecanoyl-sn-glycerol 3-phosphate -> 1-dodecanoyl-sn-glycerol 3-phosphate + Dodecanoate (n-C12:0) + H+ in the periplasm. Phospholipase A2 (phosphatidate, n-C12:0) (periplasm) (EC 3.1.1.4), no gene assigned.
- 1-dodecanoyl-sn-glycerol 3-phosphate + H2O -> Dodecanoate (n-C12:0) + Glycerol 3-phosphate + H+ in the periplasm. Lysophospholipase L1 (2-acylglycerophosphotidate, n-C12:0) (periplasm) (EC 3.1.1.5), no gene assigned.
- H2O + 1,2-ditetradecanoyl-sn-glycerol 3-phosphate -> 1-tetradecanoyl-sn-glycerol 3-phosphate + H+ + Tetradecanoate (n-C14:0) in the periplasm. Phospholipase A2 (phosphatidate, n-C14:0) (periplasm) (EC 3.1.1.4), no gene assigned.
- 1-tetradecanoyl-sn-glycerol 3-phosphate + H2O -> Glycerol 3-phosphate + H+ + Tetradecanoate (n-C14:0) in the periplasm. Lysophospholipase L1 (2-acylglycerophosphotidate, n-C14:0) (periplasm) (EC 3.1.1.5), no gene assigned.
- H2O + 1,2-dioctadecanoyl-sn-glycerol 3-phosphate -> 1-octadecanoyl-sn-glycerol 3-phosphate + H+ + Octadecanoate (n-C18:0) in the periplasm. Phospholipase A2 (phosphatidate, n-C18:0) (periplasm) (EC 3.1.1.4), no gene assigned.
- 1-octadecanoyl-sn-glycerol 3-phosphate + H2O -> Glycerol 3-phosphate + H+ + Octadecanoate (n-C18:0) in the periplasm. Lysophospholipase L1 (2-acylglycerophosphotidate, n-C18:0) (periplasm) (EC 3.1.1.5), no gene assigned.
- H2O + 1,2-dioctadec-11-enoyl-sn-glycerol 3-phosphate -> 1-octadec-11-enoyl-sn-glycerol 3-phosphate + H+ + Octadecenoate (n-C18:1) in the periplasm. Phospholipase A2 (phosphatidate, n-C18:1) (periplasm), no gene assigned.
- 1-octadec-11-enoyl-sn-glycerol 3-phosphate + H2O -> Glycerol 3-phosphate + H+ + Octadecenoate (n-C18:1) in the periplasm. Lysophospholipase L1 (2-acylglycerophosphotidate, n-C18:1) (periplasm), no gene assigned.

Genes: WP_089211258.1, WP_089213441.1, WP_089208964.1, WP_089209009.1, WP_089210823.1, WP_089205036.1, WP_089207429.1, WP_089213396.1, WP_089210746.1, WP_089207979.1, WP_089207890.1, WP_089208062.1, WP_089206405.1, WP_089209308.1, WP_089211902.1, WP_089213382.1, WP_089205583.1, WP_089206891.1, WP_089208810.1, WP_089209976.1, WP_089213642.1, WP_089210025.1, WP_089209570.1, WP_089209673.1, WP_089210830.1